One subsystem of EMBL GEMs Streptomyces zinciresistens K42, a genome-scale metabolic model of Streptomyces zinciresistens K42: 4 reactions and 4 genes.
The model file names no subsystems; reactions are grouped by the subsystem or pathway that their identifiers have in BiGG, VMH, KEGG or MetaCyc, so a group may be only a fragment of its pathway.

reaction | equation | compartment | EC | gene rule | PMID
2-oxoglutarate synthase (rev) | 2-Oxoglutarate + Coenzyme A + H+ + Oxidized ferredoxin → CO2 + Succinyl-CoA + Reduced ferredoxin | cytosol | 1.2.7.3 | - | -
Pyruvate carboxylase | ATP + Bicarbonate + Pyruvate → ADP + H+ + Oxaloacetate + Phosphate | cytosol | 6.4.1.1 | WP_007500363.1 or WP_007503707.1 | -
Pyruvate dehydrogenase (dihydrolipoamide dehydrogenase) reversible | Nicotinamide adenine dinucleotide + Dihydrolipoamide → H+ + Nicotinamide adenine dinucleotide - reduced + Lipoamide | cytosol | 1.8.1.4 | WP_007498984.1 and WP_007504258.1 | -
Oxoglutarate dehydrogenase (lipoamide) | 2-Oxoglutarate + H+ + Lipoamide ⇌ CO2 + S Succinyldihydrolipoamide | cytosol | 1.2.4.2 | - | -

Genes: WP_007500363.1, WP_007503707.1, WP_007498984.1, WP_007504258.1

Subsystem: TCA cycle